Organism: Brassica oleracea
Source: MapMan bin assignment (PLAZA 5.0)

Genes assigned to this bin (3):
- BolC1t02144H
- BolC7t45968H
- BolC8t48659H

MapMan bin: Protein biosynthesis > aminoacyl-tRNA synthetase activities > arginine-tRNA ligase
Identifier: 17.2.2
Parent bin: Protein biosynthesis > aminoacyl-tRNA synthetase activities
